AMP biosynthesis via de novo pathway in Candidatus Regiella insecticola LSR1

Class: Purine metabolism. Proteins placed by automatic annotation (unreviewed entries).

Sub-pathway: AMP from IMP
Step 1 of 2: adenylosuccinate synthase (EC 6.3.4.4). Genes: purA (REG_0200, E0WQM7)
  IMP + L-aspartate + GTP = N(6)-(1,2-dicarboxyethyl)-AMP + GDP + phosphate + 2 H(+) [RHEA:15753]
Step 2 of 2: adenylosuccinate lyase (EC 4.3.2.2). Genes: purB (REG_0643, E0WRN6)
  N(6)-(1,2-dicarboxyethyl)-AMP = fumarate + AMP [RHEA:16853]
  (2S)-2-[5-amino-1-(5-phospho-beta-D-ribosyl)imidazole-4-carboxamido]succinate = 5-amino-1-(5-phospho-beta-D-ribosyl)imidazole-4-carboxamide + fumarate [RHEA:23920]
